Organism: Sistotremastrum niveocremeum HHB9708. Proteins placed by automatic annotation (unreviewed entries).

Sub-pathway: (R)-lactate from methylglyoxal
Step 2 of 2: hydroxyacylglutathione hydrolase (EC 3.1.2.6). Genes: SISNIDRAFT_480723 (A0A165AKD2)
  an S-(2-hydroxyacyl)glutathione + H2O = a 2-hydroxy carboxylate + glutathione + H(+) [RHEA:21864]

Pathway: methylglyoxal degradation (secondary metabolite metabolism) in Sistotremastrum niveocremeum HHB9708.
